Glycerophospholipid metabolism - Mycolicibacterium celeriflavum
KEGG pathway mcee00564
Organism: Mycolicibacterium celeriflavum (Prokaryotes > Bacteria > Actinomycetota > Mycolicibacterium)
Derived from the reference map by orthology, which does not show that the pathway is active here.
Only part of this genome's gene assignments is listed here.
Class: Metabolism > Lipid metabolism

## Phosphatidylethanolamine (PE) biosynthesis, PA => PS => PE (module M00093, complete in this genome)
1) Phosphatidate => CDP-diacylglycerol. CTP + Phosphatidate <=> Diphosphate + CDP-diacylglycerol (R01799, EC 2.7.7.41). Catalysed by phosphatidate cytidylyltransferase: cdsA (MCEL_15140).
2) CDP-diacylglycerol => Phosphatidylserine. CDP-diacylglycerol + L-Serine <=> CMP + Phosphatidylserine (R01800, EC 2.7.8.8). Catalysed by CDP-diacylglycerol---serine O-phosphatidyltransferase: MCEL_27850.
3) Phosphatidylserine => Phosphatidylethanolamine. Phosphatidylserine <=> Phosphatidylethanolamine + CO2 (R02055, EC 4.1.1.65). Catalysed by phosphatidylserine decarboxylase: psd (MCEL_27840).

## Further reactions
  1,2-Diacyl-sn-glycerol => Phosphatidate. ATP + 1,2-Diacyl-sn-glycerol <=> ADP + Phosphatidate (R02240, EC 2.7.1.107). Catalysed by diacylglycerol kinase (ATP): MCEL_03130.
  sn-Glycero-3-phosphocholine => sn-Glycerol 3-phosphate + Choline. sn-Glycero-3-phosphocholine + H2O <=> Choline + sn-Glycerol 3-phosphate (R01030, EC 3.1.4.46). Catalysed by glycerophosphoryl diester phosphodiesterase: MCEL_33920.
  sn-Glycerol 3-phosphate <=> Glycerone phosphate. sn-Glycerol 3-phosphate + NAD+ <=> Glycerone phosphate + NADH + H+ (R00842, EC 1.1.1.94). Catalysed by glycerol-3-phosphate dehydrogenase (NAD(P)+): gpsA (MCEL_16300), gpsA2 (MCEL_25730).
  1-Acyl-sn-glycerol 3-phosphate => Phosphatidate. Phosphatidate + CoA <=> 1-Acyl-sn-glycerol 3-phosphate + Acyl-CoA (R02241, EC 2.3.1.51). Catalysed by 1-acyl-sn-glycerol-3-phosphate acyltransferase: MCEL_04230.
  sn-Glycerol 3-phosphate <=> Glycerone phosphate. sn-Glycerol 3-phosphate + NADP+ <=> Glycerone phosphate + NADPH + H+ (R00844, EC 1.1.1.94). Catalysed by glycerol-3-phosphate dehydrogenase (NAD(P)+): gpsA, gpsA2.
  sn-Glycerol 3-phosphate <=> Glycerone phosphate. sn-Glycerol 3-phosphate + FAD <=> Glycerone phosphate + FADH2 (R00848, EC 1.1.5.3). Catalysed by glycerol-3-phosphate dehydrogenase: glpD1 (MCEL_03160), glpD2 (MCEL_21030).
  sn-Glycerol 3-phosphate => 1-Acyl-sn-glycerol 3-phosphate. sn-Glycerol 3-phosphate + Acyl-CoA <=> 1-Acyl-sn-glycerol 3-phosphate + CoA (R00851, EC 2.3.1.15). Catalysed by glycerol-3-phosphate O-acyltransferase: MCEL_01380.
  sn-Glycero-3-phosphoethanolamine => Ethanolamine + sn-Glycerol 3-phosphate. sn-Glycero-3-phosphoethanolamine + H2O <=> Ethanolamine + sn-Glycerol 3-phosphate (R01470, EC 3.1.4.46). Catalysed by glycerophosphoryl diester phosphodiesterase: MCEL_33920.
  CDP-diacylglycerol => Phosphatidylglycerophosphate. CDP-diacylglycerol + sn-Glycerol 3-phosphate <=> CMP + Phosphatidylglycerophosphate (R01801, EC 2.7.8.5). Catalysed by CDP-diacylglycerol---glycerol-3-phosphate 3-phosphatidyltransferase: pgsA (MCEL_13970).
  CDP-diacylglycerol + Phosphatidylglycerol => Cardiolipin. Phosphatidylglycerol + CDP-diacylglycerol <=> Cardiolipin + CMP (R02030, EC 2.7.8.41). Catalysed by cardiolipin synthase (CMP-forming): MCEL_08360.

## Modules complete in this genome
  Phosphatidylethanolamine (PE) biosynthesis, PA => PS => PE (M00093)
